MapMan bin: Lipid metabolism > fatty acid biosynthesis > acetyl-CoA carboxylation > polymeric acetyl-CoA carboxylase complex > carboxyltransferase subunit alpha
Species: Glycine max
Database: MapMan bin assignment (PLAZA 5.0)
Identifier: 5.1.3.2.1
Parent bin: Lipid metabolism > fatty acid biosynthesis > acetyl-CoA carboxylation > polymeric acetyl-CoA carboxylase complex

Genes assigned to this bin (3):
- ACCA-1 (alpha-carboxyltransferase aCT-1 precursor)
- ACCA-3 (carboxyl transferase alpha subunit)
- ACCA-2 (alfa-carboxyltransferase precursor)
